679663.3 (emmamglass/ProbioticsAndWomensHealth): Pyruvate metabolism
Organism: Corynebacterium canis
16 reactions and 26 genes.
The model file names no subsystems; reactions are grouped by the subsystem or pathway that their identifiers have in BiGG, VMH, KEGG or MetaCyc, so a group may be only a fragment of its pathway.
The model names genes by KEGG entries, such as mmar:MODMU_0804. These are probably homologs, not this organism's own genes.

1. Glyoxalase Ii (rxn33079_c), EC 3.1.2.6
   (R)-S-Lactoylglutathione + H2O <=> GSH + D-Lactate + H+  (cytosol)
   Genes: haxi:HAALTHF_35130n or mmar:MODMU_0804 or cgy:CGLY_08200 or cted:CTEST_07375

2. (R)-S-Lactoylglutathione methylglyoxal-lyase (isomerizing) (rxn38132_c), EC 4.4.1.5
   (R)-S-Lactoylglutathione <=> 2-Oxopropanal + GSH  (cytosol)
   Genes: meto:CIT02_00060 or ams:AMIS_34540 or rtn:A6122_0786 or lmf:LMOf2365_1111 or asla:NCTC11923_01274

3. Aldehyde Dehydrogenase (rxn38862_c), EC 1.2.1.22, 1.2.1.23, 1.2.1.3
   H2O + NAD + 2-Oxopropanal <=> NADH + Pyruvate + 2 H+  (cytosol)
   Genes: cmv:CMUST_02325

4. 'malic' enzyme (rxn37872_c), EC 1.1.1.38, 1.1.1.39
   NAD + L-Malate <=> NADH + CO2 + Pyruvate  (cytosol)
   Genes: cei:CEPID_03705

5. Pyruvate Formate Lyase (rxn34258_c), EC 2.3.1.54
   CoA + Pyruvate <=> Acetyl-CoA + Formate  (cytosol)
   Genes: cmv:CMUST_07435 or cmv:CMUST_07430

6. Acetyl Adenylate:Coa Acetyltransferase (rxn33484_c), EC 6.2.1.1
   CoA + Acetyl adenylate <=> AMP + Acetyl-CoA + H+  (cytosol)
   Genes: msv:Mesil_1587 or caqu:CAQU_10510

7. Acetyl-CoA hydrolase (rxn30335_c), EC 3.1.2.1
   H2O + Acetyl-CoA => CoA + Acetate + H+  (cytosol)
   Genes: wvi:Weevi_0491

8. ATP:acetate adenylyltransferase (rxn32413_c), EC 6.2.1.1
   ATP + Acetate => Acetyl adenylate + PPi  (cytosol)
   Genes: msv:Mesil_1587 or caqu:CAQU_10510

9. NTP:pyruvate O2-phosphotransferase (rxn01667_c), EC 2.7.1.40
   NTP + Pyruvate <=> NDP + Phosphoenolpyruvate + H+  (cytosol)
   Genes: cef:CE1989 or cei:CEPID_11790

10. Phosphoenolpyruvate Carboxylase (rxn32421_c), EC 4.1.1.31
   H2O + CO2 + Phosphoenolpyruvate <=> Phosphate + Oxaloacetate + H+  (cytosol)
   Genes: chn:A605_07660

11. (S)-Malate:(acceptor) oxidoreductase (rxn00935_c), EC 1.1.5.4
   FAD + L-Malate <=> Oxaloacetate + FADH2  (cytosol)
   Genes: caqu:CAQU_07760

12. L-Lactate Dehydrogenase (Ferricytochrome) (rxn35452_c), EC 1.1.2.3
   L-Lactate + 2 Cytochrome c3+ <=> Pyruvate + 2 H+ + 2 Cytochrome c2+  (cytosol)
   Genes: cjk:jk1705 or spiu:SPICUR_03650

13. D-Lactate Dehydrogenase (rxn34235_c), EC 1.1.1.28
   NAD + D-Lactate <=> NADH + Pyruvate + H+  (cytosol)
   Genes: mkn:MKAN_03965

14. D-Lactaldehyde Dehydrogenase (rxn33207_c), EC 1.1.1.21, 1.1.1.78, 1.1.1.79
   D-Lactaldehyde + NAD <=> NADH + H+ + 2-Oxopropanal  (cytosol)
   Genes: actn:L083_2737

15. (S)-lactaldehyde:NAD+ oxidoreductase (rxn30087_c), EC 1.2.1.-, 1.2.1.21, 1.2.1.22
   L-Lactaldehyde + H2O + NAD <=> NADH + 2 H+ + L-Lactate  (cytosol)
   Genes: cmv:CMUST_02325

16. Acylphosphatase (rxn34196_c), EC 3.6.1.7
   H2O + Acetylphosphate => Phosphate + Acetate + H+  (cytosol)
   Genes: pecq:AD017_30410 or cgt:cgR_5035

Genes: haxi:HAALTHF_35130n, mmar:MODMU_0804, cgy:CGLY_08200, cted:CTEST_07375, caqu:CAQU_07760, cei:CEPID_03705, cmv:CMUST_07435, cmv:CMUST_07430, meto:CIT02_00060, ams:AMIS_34540, rtn:A6122_0786, lmf:LMOf2365_1111, asla:NCTC11923_01274, msv:Mesil_1587, caqu:CAQU_10510, chn:A605_07660, cef:CE1989, cei:CEPID_11790, cjk:jk1705, spiu:SPICUR_03650, cmv:CMUST_02325, actn:L083_2737, pecq:AD017_30410, cgt:cgR_5035, wvi:Weevi_0491, mkn:MKAN_03965